Organism: Myxacorys almedinensis A. Proteins placed by automatic annotation (unreviewed entries).

Sub-pathway: N(2)-acetyl-L-ornithine from L-glutamate
Step 1 of 4: amino-acid N-acetyltransferase (EC 2.3.1.1); glutamate N-acetyltransferase (EC 2.3.1.35). Genes: argJ (GS601_03555, A0A8J7YZQ9)
  L-glutamate + acetyl-CoA = N-acetyl-L-glutamate + CoA + H(+) [RHEA:24292]
  N(2)-acetyl-L-ornithine + L-glutamate = N-acetyl-L-glutamate + L-ornithine [RHEA:15349]
Step 2 of 4: acetylglutamate kinase (EC 2.7.2.8). Genes: argB (GS601_12245, A0A8J8CIN1)
  N-acetyl-L-glutamate + ATP = N-acetyl-L-glutamyl 5-phosphate + ADP [RHEA:14629]
Step 3 of 4: N-acetyl-gamma-glutamyl-phosphate reductase (EC 1.2.1.38). Genes: argC (GS601_06525, A0A8J7YZI6), argC (GS601_08040, A0A8J8CI05)
  N-acetyl-L-glutamate 5-semialdehyde + phosphate + NADP(+) = N-acetyl-L-glutamyl 5-phosphate + NADPH + H(+) [RHEA:21588]
Step 4 of 4: acetylornithine transaminase (EC 2.6.1.11). Genes: argD (GS601_02995, A0A8J8CK44)
  N(2)-acetyl-L-ornithine + 2-oxoglutarate = N-acetyl-L-glutamate 5-semialdehyde + L-glutamate [RHEA:18049]

Sub-pathway: carbamoyl phosphate from bicarbonate
Step 1 of 1: carbamoyl-phosphate synthase (glutamine-hydrolyzing) (EC 6.3.5.5). Genes: carA (GS601_04460, A0A8J8CII5)
  hydrogencarbonate + L-glutamine + 2 ATP + H2O = carbamoyl phosphate + L-glutamate + 2 ADP + phosphate + 2 H(+) [RHEA:18633]
  L-glutamine + H2O = L-glutamate + NH4(+) [RHEA:15889]
Step 1 of 1: carbamoyl-phosphate synthase (glutamine-hydrolyzing) (EC 6.3.5.5); carbamoyl-phosphate synthase (ammonia) (EC 6.3.4.16). Genes: carB (GS601_16850, A0A8J8CJR4)
  hydrogencarbonate + L-glutamine + 2 ATP + H2O = carbamoyl phosphate + L-glutamate + 2 ADP + phosphate + 2 H(+) [RHEA:18633]
  hydrogencarbonate + NH4(+) + 2 ATP = carbamoyl phosphate + 2 ADP + phosphate + 2 H(+) [RHEA:18029]

Sub-pathway: L-arginine from L-ornithine and carbamoyl phosphate
Step 2 of 3: argininosuccinate synthase (EC 6.3.4.5). Genes: argG (GS601_05265, A0A8J7Z215)
  L-citrulline + L-aspartate + ATP = 2-(N(omega)-L-arginino)succinate + AMP + diphosphate + H(+) [RHEA:10932]
Step 3 of 3: argininosuccinate lyase (EC 4.3.2.1). Genes: argH (GS601_07410, A0A8J7Z7V0)
  2-(N(omega)-L-arginino)succinate = fumarate + L-arginine [RHEA:24020]

Pathway: L-arginine biosynthesis (amino-acid biosynthesis) in Myxacorys almedinensis A.
